L-arginine degradation via ADI pathway in Streptomyces yokosukanensis

Class: Amino-acid degradation. Proteins placed by automatic annotation (unreviewed entries).

Sub-pathway: carbamoyl phosphate from L-arginine
Step 1 of 2: arginine deiminase (EC 3.5.3.6). Genes: arcA (AQI95_18160, A0A101P4W5), arcA (AQI95_11490, A0A117Q3J3)
  L-arginine + H2O = L-citrulline + NH4(+) [RHEA:19597]
